Oropetium_20150105_06534 targets
Oropetium thomaeum, PlantRegMap

Method: promoter motif matches that lie in conserved elements or pass the FunTFBS conservation filter

Targets with a functional binding site (FunTFBS) (20):
Oropetium_20150105_03773, Oropetium_20150105_16159, Oropetium_20150105_02333, Oropetium_20150105_27801, Oropetium_20150105_11762, Oropetium_20150105_01428, Oropetium_20150105_06003, Oropetium_20150105_14818, Oropetium_20150105_24347, Oropetium_20150105_20431, Oropetium_20150105_07262, Oropetium_20150105_09893, Oropetium_20150105_14603, Oropetium_20150105_00255, Oropetium_20150105_25313, Oropetium_20150105_01755, Oropetium_20150105_23461, Oropetium_20150105_06868, Oropetium_20150105_19546, Oropetium_20150105_03774

Targets with a motif in a conserved element (49):
Oropetium_20150105_00570 Oropetium_20150105_22509 Oropetium_20150105_04355 Oropetium_20150105_00224 Oropetium_20150105_01170 Oropetium_20150105_07943 Oropetium_20150105_10165 Oropetium_20150105_11616 Oropetium_20150105_27990 Oropetium_20150105_05527 Oropetium_20150105_17864 Oropetium_20150105_15386 Oropetium_20150105_05736 Oropetium_20150105_15161 Oropetium_20150105_05427 Oropetium_20150105_19081 Oropetium_20150105_03844 Oropetium_20150105_19792 Oropetium_20150105_04493 Oropetium_20150105_09156 Oropetium_20150105_12754 Oropetium_20150105_28330 Oropetium_20150105_05758 Oropetium_20150105_01016 Oropetium_20150105_28331
Oropetium_20150105_17863 Oropetium_20150105_03441 Oropetium_20150105_16775 Oropetium_20150105_06875 Oropetium_20150105_13921 Oropetium_20150105_10102 Oropetium_20150105_05843 Oropetium_20150105_03120 Oropetium_20150105_07863 Oropetium_20150105_12518 Oropetium_20150105_18995 Oropetium_20150105_14237 Oropetium_20150105_09261 Oropetium_20150105_13185 Oropetium_20150105_15663 Oropetium_20150105_21084 Oropetium_20150105_01711 Oropetium_20150105_03343 Oropetium_20150105_01015 Oropetium_20150105_01188 Oropetium_20150105_26870 Oropetium_20150105_26377 Oropetium_20150105_05428 Oropetium_20150105_23567
